Organism: Brachypodium distachyon
Source: PlantRegMap
Method: promoter scan with the factor's binding motif, no further support

Genes with the motif in their promoter (231):
Bradi4g16440, Bradi3g28977, Bradi1g27010, Bradi1g14380, Bradi4g04089, Bradi1g04348, Bradi4g07551, Bradi1g65300, Bradi3g06584, Bradi4g29852, Bradi1g07620, Bradi2g55150, Bradi1g35300, Bradi2g09870, Bradi2g48000, Bradi5g02120, Bradi3g14892, Bradi4g24023, Bradi3g46987, Bradi3g19296, Bradi1g61000, Bradi1g34550, Bradi1g19620, Bradi1g29805, Bradi3g08810,
Bradi3g54920, Bradi1g63985, Bradi1g64507, Bradi1g10180, Bradi5g25490, Bradi3g31620, Bradi4g37540, Bradi1g57717, Bradi2g50060, Bradi4g26255, Bradi4g35208, Bradi1g58540, Bradi5g27090, Bradi3g27506, Bradi4g05690, Bradi4g05327, Bradi5g10575, Bradi1g46831, Bradi4g07566, Bradi5g19150, Bradi3g05370, Bradi3g39220, Bradi5g03810, Bradi2g50390, Bradi1g44000,
Bradi3g51430, Bradi3g42770, Bradi1g27000, Bradi4g37080, Bradi3g13380, Bradi1g62330, Bradi2g13567, Bradi4g40440, Bradi1g03380, Bradi3g44271, Bradi2g38186, Bradi5g27550, Bradi3g32560, Bradi2g12610, Bradi1g42478, Bradi5g24412, Bradi2g00600, Bradi2g37276, Bradi1g57910, Bradi1g53120, Bradi1g21420, Bradi3g14658, Bradi1g22970, Bradi5g03327, Bradi2g27860,
Bradi2g19880, Bradi5g20770, Bradi4g14780, Bradi1g34310, Bradi2g27140, Bradi4g43730, Bradi5g22950, Bradi1g31417, Bradi2g49610, Bradi4g08260, Bradi1g63360, Bradi5g18530, Bradi3g59890, Bradi2g13430, Bradi1g13190, Bradi5g07380, Bradi1g26270, Bradi3g12710, Bradi3g08260, Bradi1g30410, Bradi2g18970, Bradi3g33510, Bradi1g19850, Bradi3g20730, Bradi3g44332,
Bradi1g06904, Bradi4g02415, Bradi1g28513, Bradi1g53020, Bradi2g36237, Bradi2g08810, Bradi3g32150, Bradi1g29140, Bradi4g38932, Bradi5g23667, Bradi3g36760, Bradi3g18633, Bradi3g53960, Bradi2g17990, Bradi1g04470, Bradi1g30225, Bradi4g00805, Bradi1g13983, Bradi4g26615, Bradi3g19030, Bradi4g11071, Bradi3g17040, Bradi3g15112, Bradi3g33640, Bradi1g05062,
Bradi1g59930, Bradi1g44237, Bradi1g22580, Bradi5g15942, Bradi3g45100, Bradi2g53100, Bradi5g01832, Bradi1g45732, Bradi1g62030, Bradi2g24270, Bradi2g42820, Bradi3g54896, Bradi2g23022, Bradi5g22961, Bradi1g08370, Bradi1g57860, Bradi1g62110, Bradi3g09580, Bradi1g21164, Bradi5g08366, Bradi3g45360, Bradi1g10850, Bradi2g42385, Bradi2g51637, Bradi1g60700,
Bradi4g13640, Bradi2g45050, Bradi1g06780, Bradi2g25580, Bradi4g27620, Bradi4g12861, Bradi4g25717, Bradi2g14750, Bradi3g36867, Bradi3g57540, Bradi1g44911, Bradi1g21410, Bradi1g69660, Bradi4g40920, Bradi3g08440, Bradi2g26756, Bradi4g36360, Bradi2g56607, Bradi1g30468, Bradi2g00670, Bradi3g05330, Bradi3g41400, Bradi2g26315, Bradi5g15126, Bradi1g69300,
Bradi2g34850, Bradi2g36170, Bradi2g34775, Bradi4g12847, Bradi3g40540, Bradi2g32957, Bradi4g15400, Bradi4g08420, Bradi5g09340, Bradi2g49986, Bradi1g48825, Bradi2g52570, Bradi5g21145, Bradi3g08967, Bradi4g16050, Bradi4g26548, Bradi2g48597, Bradi1g32265, Bradi5g13090, Bradi3g19182, Bradi2g47660, Bradi4g21521, Bradi1g75100, Bradi1g03880, Bradi3g13007,
Bradi1g42513, Bradi4g27460, Bradi4g07568, Bradi3g25640, Bradi3g59485, Bradi2g47747, Bradi4g34610, Bradi3g39840, Bradi3g50350, Bradi2g55780, Bradi3g57900, Bradi3g03642, Bradi1g12660, Bradi2g26290, Bradi5g14350, Bradi4g40054, Bradi2g44430, Bradi1g25890, Bradi5g18550, Bradi4g20840, Bradi4g06402, Bradi4g16620, Bradi3g13260, Bradi3g57950, Bradi4g09090,
Bradi2g57107, Bradi4g17308, Bradi1g41693, Bradi2g43340, Bradi3g22770, Bradi1g52440

Regulon: Bradi1g48525 targets
